A KEGG organism pathway
Organism: Mycoplasma feriruminatoris (Prokaryotes > Bacteria > Mycoplasmatota > Mycoplasma)
Derived from the reference map by orthology, which does not show that the pathway is active here.

Reaction sequence 1 (genes listed for only part of it)
1) beta-D-Glucose 6-phosphate => D-Glucono-1,5-lactone 6-phosphate. Reaction R02736 or R10907. No gene is listed for this step.
2) D-Glucono-1,5-lactone 6-phosphate => 6-Phospho-D-gluconate. Reaction R02035. No gene is listed for this step.
3) 6-Phospho-D-gluconate => D-Ribulose 5-phosphate. 6-Phospho-D-gluconate + NADP+ <=> D-Ribulose 5-phosphate + CO2 + NADPH + H+ (R01528, EC 1.1.1.44). Catalysed by 6-phosphogluconate dehydrogenase: gnd (D500_00456). Alternatively: 6-Phospho-D-gluconate + NAD+ <=> D-Ribulose 5-phosphate + CO2 + NADH + H+ (R10221, EC 1.1.1.343). Catalysed by 6-phosphogluconate dehydrogenase: gnd.
4) D-Ribulose 5-phosphate <=> D-Xylulose 5-phosphate (R01529, EC 5.1.3.1). Catalysed by ribulose-phosphate 3-epimerase: D500_00569, rpe (D500_00639).
5) From the product of step 3: D-Ribulose 5-phosphate <=> D-Ribose 5-phosphate. D-Ribose 5-phosphate <=> D-Ribulose 5-phosphate (R01056, EC 5.3.1.6). Catalysed by ribose 5-phosphate isomerase B: rpiB (D500_00781).
6) D-Ribose 5-phosphate + D-Xylulose 5-phosphate <=> Sedoheptulose 7-phosphate + D-Glyceraldehyde 3-phosphate. Sedoheptulose 7-phosphate + D-Glyceraldehyde 3-phosphate <=> D-Ribose 5-phosphate + D-Xylulose 5-phosphate (R01641, EC 2.2.1.1). Catalysed by transketolase: tkt (D500_00591).
7) Sedoheptulose 7-phosphate + D-Glyceraldehyde 3-phosphate <=> D-Erythrose 4-phosphate + D-Fructose 6-phosphate. Reaction R08575. No gene is listed for this step.
8) D-Erythrose 4-phosphate + D-Xylulose 5-phosphate <=> D-Fructose 6-phosphate + D-Glyceraldehyde 3-phosphate. D-Fructose 6-phosphate + D-Glyceraldehyde 3-phosphate <=> D-Erythrose 4-phosphate + D-Xylulose 5-phosphate (R01067, EC 2.2.1.1). Catalysed by transketolase: tkt.
9) D-Fructose 6-phosphate <=> alpha-D-Glucose 6-phosphate. alpha-D-Glucose 6-phosphate <=> D-Fructose 6-phosphate (R13199, EC 5.3.1.9). Catalysed by glucose-6-phosphate isomerase: pgi (D500_00463).
10) alpha-D-Glucose 6-phosphate <=> beta-D-Glucose 6-phosphate (R02739, EC 5.3.1.9). Catalysed by glucose-6-phosphate isomerase: pgi.

Reaction sequence 2 (genes listed for only part of it)
1) D-Ribulose 5-phosphate + Formaldehyde <=> D-arabino-Hex-3-ulose 6-phosphate. Reaction R05338. No gene is listed for this step.
2) D-arabino-Hex-3-ulose 6-phosphate <=> D-Fructose 6-phosphate. Reaction R05339. No gene is listed for this step.
3) D-Fructose 6-phosphate => D-Fructose 1,6-bisphosphate. ATP + D-Fructose 6-phosphate <=> ADP + D-Fructose 1,6-bisphosphate (R00756, EC 2.7.1.11). Catalysed by 6-phosphofructokinase 1: pfkA (D500_00685).
4) D-Fructose 1,6-bisphosphate <=> D-Glyceraldehyde 3-phosphate. D-Fructose 1,6-bisphosphate <=> Glycerone phosphate + D-Glyceraldehyde 3-phosphate (R01068, EC 4.1.2.13). Catalysed by fructose-bisphosphate aldolase, class II: fba (D500_00126).

Further reactions
D-Ribose 5-phosphate <=> 5-Phospho-alpha-D-ribose 1-diphosphate. ATP + D-Ribose 5-phosphate <=> AMP + 5-Phospho-alpha-D-ribose 1-diphosphate (R01049, EC 2.7.6.1). Catalysed by ribose-phosphate pyrophosphokinase: prs (D500_00851).
D-Glyceraldehyde 3-phosphate => 3-Phospho-D-glycerate. D-Glyceraldehyde 3-phosphate + NADP+ + H2O <=> 3-Phospho-D-glycerate + NADPH + H+ (R01058, EC 1.2.1.9). Catalysed by glyceraldehyde-3-phosphate dehydrogenase (NADP+): gapN (D500_00457).
alpha-D-Glucose 6-phosphate <=> beta-D-Fructose 6-phosphate (R02740, EC 5.3.1.9). Catalysed by glucose-6-phosphate isomerase: pgi.
alpha-D-Ribose 1-phosphate <=> D-Ribose 5-phosphate (R01057, EC 5.4.2.2). Catalysed by phosphoglucomutase: D500_00149.
2-Deoxy-D-ribose 5-phosphate <=> D-Glyceraldehyde 3-phosphate. 2-Deoxy-D-ribose 5-phosphate <=> D-Glyceraldehyde 3-phosphate + Acetaldehyde (R01066, EC 4.1.2.4). Catalysed by deoxyribose-phosphate aldolase: deoC (D500_00150).

The pathway described above: Pentose phosphate pathway - Mycoplasma feriruminatoris
KEGG pathway mfer00030
Class: Metabolism > Carbohydrate metabolism

The pentose phosphate pathway is a process of glucose turnover that produces NADPH as reducing equivalents and pentoses as essential parts of nucleotides. There are two different phases in the pathway. One is irreversible oxidative phase in which glucose-6P is converted to ribulose-5P by oxidative decarboxylation, and NADPH is generated. The other is reversible non-oxidative phase in which phosphorylated sugars are interconverted to generate xylulose-5P, ribulose-5P, and ribose-5P. Phosphoribosyl pyrophosphate (PRPP) formed from ribose-5P is an activated compound used in the biosynthesis of histidine and purine/pyrimidine nucleotides. This pathway map also shows the Entner-Doudoroff pathway where 6-P-gluconate is dehydrated and then cleaved into pyruvate and glyceraldehyde-3P.

Modules complete in this genome
PRPP biosynthesis, ribose-5P => PRPP (M00005)
